Organism: Methylophaga muralis. Proteins placed by automatic annotation (unreviewed entries).

Sub-pathway: (R)-pantoate from 3-methyl-2-oxobutanoate
Step 1 of 2: 3-methyl-2-oxobutanoate hydroxymethyltransferase (EC 2.1.2.11). Genes: panB (A9E74_01553, A0A1E3GT43)
  (6R)-5,10-methylene-5,6,7,8-tetrahydrofolate + 3-methyl-2-oxobutanoate + H2O = 2-dehydropantoate + (6S)-5,6,7,8-tetrahydrofolate [RHEA:11824]

Sub-pathway: beta-alanine from L-aspartate
Step 1 of 1: aspartate 1-decarboxylase (EC 4.1.1.11). Genes: panD (A9E74_01555, A0A1E3GRN8)
  L-aspartate + H(+) = beta-alanine + CO2 [RHEA:19497]

Sub-pathway: (R)-pantothenate from (R)-pantoate and beta-alanine
Step 1 of 1: pantoate--beta-alanine ligase (AMP-forming) (EC 6.3.2.1). Genes: panC (A9E74_01554, A0A1E3GRS8)
  (R)-pantoate + beta-alanine + ATP = (R)-pantothenate + AMP + diphosphate + H(+) [RHEA:10912]

Pathway: (R)-pantothenate biosynthesis (cofactor biosynthesis) in Methylophaga muralis.
